Pathway: Pentose and glucuronate interconversions - Hymenobacter sublimis
KEGG pathway hsb00040
Organism: Hymenobacter sublimis (Prokaryotes > Bacteria > Bacteroidota > Hymenobacter)
The steps and any description are KEGG's general ones. This genome's genes are matched to them by orthology.
Only part of this genome's gene assignments is listed here.
Class: Metabolism > Carbohydrate metabolism

Reactions
* UDP-glucose <=> UDP-glucuronate. UDP-glucose + H2O + 2 NAD+ <=> UDP-glucuronate + 2 NADH + 2 H+ (R00286, EC 1.1.1.22). Catalysed by UDPglucose 6-dehydrogenase: MWH26_02675.
* beta-D-Glucuronoside => D-Glucuronate. H2O + beta-D-Glucuronoside <=> D-Glucuronate + Alcohol (R01478, EC 3.2.1.31). Catalysed by beta-glucuronidase: MWH26_14510.
* D-Xylulose <=> D-Xylulose 5-phosphate. ATP + D-Xylulose <=> ADP + D-Xylulose 5-phosphate (R01639, EC 2.7.1.17). Catalysed by xylulokinase: MWH26_08970.
* Pectin => Pectate. Pectin + n H2O <=> n Methanol + Pectate (R02362, EC 3.1.1.11). Catalysed by pectinesterase: MWH26_03035, MWH26_03045.
* D-Glucuronate <=> D-Fructuronate (R01482, EC 5.3.1.12). Catalysed by glucuronate isomerase: uxaC (MWH26_05195).
* D-Mannonate <=> 2-Dehydro-3-deoxy-D-gluconate. D-Mannonate <=> 2-Dehydro-3-deoxy-D-gluconate + H2O (R05606, EC 4.2.1.8). Catalysed by mannonate dehydratase: uxuA (MWH26_09035).
* D-Galacturonate <=> D-Tagaturonate (R01983, EC 5.3.1.12). Catalysed by glucuronate isomerase: uxaC.
* D-Tagaturonate => D-Altronate. D-Altronate + NAD+ <=> D-Tagaturonate + NADH + H+ (R02555, EC 1.1.1.58). Catalysed by tagaturonate reductase: MWH26_05185.
* D-Xylose <=> D-Xylulose (R01432, EC 5.3.1.5). Catalysed by xylose isomerase: xylA (MWH26_08965).
* 5-Dehydro-4-deoxy-D-glucuronate <=> (4S)-4,6-Dihydroxy-2,5-dioxohexanoate (R04383, EC 5.3.1.17). Catalysed by 4-deoxy-L-threo-5-hexosulose-uronate ketol-isomerase: kduI (MWH26_05160).
* 4-Deoxy-L-threo-hex-4-enopyranuronate <=> 5-Dehydro-4-deoxy-D-glucuronate (R13196, EC 4.2.99.25). Catalysed by unsaturated pyranuronate lyase: MWH26_05175.
* 2-Dehydro-3-deoxy-D-gluconate <=> (4S)-4,6-Dihydroxy-2,5-dioxohexanoate. 2-Dehydro-3-deoxy-D-gluconate + NAD+ <=> (4S)-4,6-Dihydroxy-2,5-dioxohexanoate + NADH + H+ (R01542, EC 1.1.1.127). Catalysed by 2-dehydro-3-deoxy-D-gluconate 5-dehydrogenase: kduD (MWH26_05155).
* D-Ribulose 5-phosphate <=> D-Xylulose 5-phosphate (R01529, EC 5.1.3.1). Catalysed by ribulose-phosphate 3-epimerase: rpe (MWH26_08400).
* D-Ribulose <=> D-Ribulose 5-phosphate. ATP + D-Ribulose <=> ADP + D-Ribulose 5-phosphate (R01526, EC 2.7.1.16). Catalysed by L-ribulokinase: MWH26_11025.
* L-Arabinose <=> L-Ribulose (R01761, EC 5.3.1.4). Catalysed by L-arabinose isomerase: araA (MWH26_11035).
* L-Ribulose <=> L-Ribulose 5-phosphate. ATP + L-Ribulose <=> ADP + L-Ribulose 5-phosphate (R02439, EC 2.7.1.16). Catalysed by L-ribulokinase: MWH26_11025.
* L-Ribulose 5-phosphate <=> D-Xylulose 5-phosphate (R05850, EC 5.1.3.4). Catalysed by L-ribulose-5-phosphate 4-epimerase: MWH26_11030.
